L-serine biosynthesis in Epilithonimonas hungarica

Class: Amino-acid biosynthesis. Proteins placed by automatic annotation (unreviewed entries).

Sub-pathway: L-serine from 3-phospho-D-glycerate
Step 2 of 3: phosphoserine transaminase (EC 2.6.1.52). Genes: serC (SAMN05421825_2678, A0A1G7RIL7)
  O-phospho-L-serine + 2-oxoglutarate = 3-phosphooxypyruvate + L-glutamate [RHEA:14329]
  4-(phosphooxy)-L-threonine + 2-oxoglutarate = (R)-3-hydroxy-2-oxo-4-phosphooxybutanoate + L-glutamate [RHEA:16573]
